MapMan bin: Chromatin organisation > post-translational histone modification > histone acetylation > NuA4 histone acetyltransferase complex > Piccolo module > component EPL1
Species: Zostera marina
Database: MapMan bin assignment (PLAZA 5.0)
Identifier: 12.3.1.1.1.1
Parent bin: Chromatin organisation > post-translational histone modification > histone acetylation > NuA4 histone acetyltransferase complex > Piccolo module

Genes assigned to this bin (1):
- Zosma03g08820
